Organism: Flavobacterium oncorhynchi. Proteins placed by automatic annotation (unreviewed entries).

Member: aldose 1-epimerase (EC 5.1.3.3). Genes: B0A75_07150 (A0A226I494), B0A75_07120 (A0A226I6R4)
  alpha-D-glucose = beta-D-glucose [RHEA:10264]

Pathway: hexose metabolism (carbohydrate metabolism) in Flavobacterium oncorhynchi.
